Organism: Bellilinea caldifistulae. Proteins placed by automatic annotation (unreviewed entries).

Member: 8-amino-7-oxononanoate synthase (EC 2.3.1.47). Genes: AC812_08565 (A0A0P6XK48)
  6-carboxyhexanoyl-[ACP] + L-alanine + H(+) = (8S)-8-amino-7-oxononanoate + holo-[ACP] + CO2 [RHEA:42288]

Pathway: biotin biosynthesis (cofactor biosynthesis) in Bellilinea caldifistulae.
